S-adenosyl-L-methionine biosynthesis in Paraliobacillus ryukyuensis

Class: Amino-acid biosynthesis. Proteins placed by automatic annotation (unreviewed entries).

Sub-pathway: S-adenosyl-L-methionine from L-methionine
Step 1 of 1: methionine adenosyltransferase (EC 2.5.1.6). Genes: metK (DES48_106159, A0A366E6Y4)
  L-methionine + ATP + H2O = S-adenosyl-L-methionine + phosphate + diphosphate [RHEA:21080]
